Pathway: Pentose phosphate pathway - Thermosipho ferrireducens
KEGG pathway tfe00030
Organism: Thermosipho ferrireducens (Prokaryotes > Bacteria > Thermotogota > Thermosipho)
Genes are placed on KEGG's reference pathway by orthology. The organism may not use every step.
Class: Metabolism > Carbohydrate metabolism

[Pentose phosphate pathway, non-oxidative phase, fructose-6P => ribose-5P (module M00007, complete in this genome)]
(1) D-Fructose 6-phosphate + D-Glyceraldehyde 3-phosphate <=> D-Erythrose 4-phosphate + D-Xylulose 5-phosphate (R01067, EC 2.2.1.1). Catalysed by transketolase: JYK00_07770.
(2) D-Erythrose 4-phosphate + D-Fructose 6-phosphate <=> Sedoheptulose 7-phosphate + D-Glyceraldehyde 3-phosphate. Sedoheptulose 7-phosphate + D-Glyceraldehyde 3-phosphate <=> D-Erythrose 4-phosphate + D-Fructose 6-phosphate (R08575, EC 2.2.1.2). Catalysed by transaldolase: fsa (JYK00_07990).
(3) Sedoheptulose 7-phosphate + D-Glyceraldehyde 3-phosphate <=> D-Ribose 5-phosphate + D-Xylulose 5-phosphate (R01641, EC 2.2.1.1). Catalysed by transketolase: JYK00_07770.
(4) D-Xylulose 5-phosphate <=> D-Ribulose 5-phosphate. D-Ribulose 5-phosphate <=> D-Xylulose 5-phosphate (R01529, EC 5.1.3.1). Catalysed by ribulose-phosphate 3-epimerase: rpe (JYK00_08415).
(5) D-Ribulose 5-phosphate <=> D-Ribose 5-phosphate. D-Ribose 5-phosphate <=> D-Ribulose 5-phosphate (R01056, EC 5.3.1.6). Catalysed by ribose 5-phosphate isomerase B: rpiB (JYK00_01395).

[Pentose phosphate pathway (Pentose phosphate cycle) (module M00004, partly present)]
(1) beta-D-Glucose 6-phosphate => D-Glucono-1,5-lactone 6-phosphate. Reaction R02736 or R10907. No gene is listed for this step.
(2) D-Glucono-1,5-lactone 6-phosphate => 6-Phospho-D-gluconate. Reaction R02035. No gene is listed for this step.
(3) 6-Phospho-D-gluconate => D-Ribulose 5-phosphate. Reaction R01528 or R10221. No gene is listed for this step.
(4) D-Ribulose 5-phosphate <=> D-Xylulose 5-phosphate. Reaction R01529 (rpe), as in step 4 of module M00007.
(5) From the product of step 3: D-Ribulose 5-phosphate <=> D-Ribose 5-phosphate. Reaction R01056 (rpiB), as in step 5 of module M00007.
(6) D-Ribose 5-phosphate + D-Xylulose 5-phosphate <=> Sedoheptulose 7-phosphate + D-Glyceraldehyde 3-phosphate. Reaction R01641 (JYK00_07770), as in step 3 of module M00007.
(7) Sedoheptulose 7-phosphate + D-Glyceraldehyde 3-phosphate <=> D-Erythrose 4-phosphate + D-Fructose 6-phosphate. Reaction R08575 (fsa), as in step 2 of module M00007.
(8) D-Erythrose 4-phosphate + D-Xylulose 5-phosphate <=> D-Fructose 6-phosphate + D-Glyceraldehyde 3-phosphate. Reaction R01067 (JYK00_07770), as in step 1 of module M00007.
(9) D-Fructose 6-phosphate <=> alpha-D-Glucose 6-phosphate. alpha-D-Glucose 6-phosphate <=> D-Fructose 6-phosphate (R13199, EC 5.3.1.9). Catalysed by glucose-6-phosphate isomerase: JYK00_06700.
(10) alpha-D-Glucose 6-phosphate <=> beta-D-Glucose 6-phosphate (R02739, EC 5.3.1.9). Catalysed by glucose-6-phosphate isomerase: JYK00_06700.

[Formaldehyde assimilation, ribulose monophosphate pathway (module M00345, partly present)]
(1) D-Ribulose 5-phosphate + Formaldehyde <=> D-arabino-Hex-3-ulose 6-phosphate. Reaction R05338. No gene is listed for this step.
(2) D-arabino-Hex-3-ulose 6-phosphate <=> D-Fructose 6-phosphate. Reaction R05339. No gene is listed for this step.
(3) D-Fructose 6-phosphate => D-Fructose 1,6-bisphosphate. ATP + D-Fructose 6-phosphate <=> ADP + D-Fructose 1,6-bisphosphate (R00756, EC 2.7.1.11). Catalysed by 6-phosphofructokinase 1: pfkA (JYK00_07140); 6-phosphofructokinase 2: JYK00_06740; ATP-dependent phosphofructokinase / diphosphate-dependent phosphofructokinase: JYK00_09600, JYK00_03635.
(4) D-Fructose 1,6-bisphosphate <=> D-Glyceraldehyde 3-phosphate. D-Fructose 1,6-bisphosphate <=> Glycerone phosphate + D-Glyceraldehyde 3-phosphate (R01068, EC 4.1.2.13). Catalysed by fructose-bisphosphate aldolase, class II: fba (JYK00_05725).

[Further reactions]
- D-Ribose 5-phosphate <=> 5-Phospho-alpha-D-ribose 1-diphosphate. ATP + D-Ribose 5-phosphate <=> AMP + 5-Phospho-alpha-D-ribose 1-diphosphate (R01049, EC 2.7.6.1). Catalysed by ribose-phosphate pyrophosphokinase: JYK00_06165.
- D-Fructose 6-phosphate <=> D-Fructose 1,6-bisphosphate. Diphosphate + D-Fructose 6-phosphate <=> Orthophosphate + D-Fructose 1,6-bisphosphate (R00764, EC 2.7.1.90). Catalysed by ATP-dependent phosphofructokinase / diphosphate-dependent phosphofructokinase: JYK00_09600, JYK00_03635.
- D-Fructose 1,6-bisphosphate => D-Fructose 6-phosphate. D-Fructose 1,6-bisphosphate + H2O <=> D-Fructose 6-phosphate + Orthophosphate (R00762, EC 3.1.3.11). Catalysed by fructose-1,6-bisphosphatase II: glpX (JYK00_01920).
- alpha-D-Glucose 6-phosphate <=> beta-D-Fructose 6-phosphate (R02740, EC 5.3.1.9). Catalysed by glucose-6-phosphate isomerase: JYK00_06700.
- D-Glycerate => 2-Phospho-D-glycerate. D-Glycerate + ATP <=> 2-Phospho-D-glycerate + ADP (R08572, EC 2.7.1.165). Catalysed by glycerate 2-kinase: JYK00_01155.
- D-Ribose <=> D-Ribose 5-phosphate. ATP + D-Ribose <=> ADP + D-Ribose 5-phosphate (R01051, EC 2.7.1.15). Catalysed by ribokinase: JYK00_05955, rbsK (JYK00_06810).
- alpha-D-Ribose 1-phosphate <=> D-Ribose 5-phosphate (R01057, EC 5.4.2.2). Catalysed by phosphoglucomutase: JYK00_02305.
- 2-Deoxy-D-ribose 5-phosphate <=> D-Glyceraldehyde 3-phosphate. 2-Deoxy-D-ribose 5-phosphate <=> D-Glyceraldehyde 3-phosphate + Acetaldehyde (R01066, EC 4.1.2.4). Catalysed by deoxyribose-phosphate aldolase: deoC (JYK00_05010).
- Deoxyribose <=> 2-Deoxy-D-ribose 5-phosphate. 2-Deoxy-D-ribose 5-phosphate + ADP <=> Deoxyribose + ATP (R02750, EC 2.7.1.15). Catalysed by ribokinase: JYK00_05955, rbsK.

[Modules complete in this genome]
- PRPP biosynthesis, ribose-5P => PRPP (M00005)
- Pentose phosphate pathway, non-oxidative phase, fructose-6P => ribose-5P (M00007)
